Chlorella Ohadii GEM (fayazsoleymani/c_ohadii_GEM): sphingolipid biosynthesis (plants)
Organism: Chlorella ohadii
6 reactions and 7 genes.
The model file names no subsystems; reactions are grouped by the subsystem or pathway that their identifiers have in BiGG, VMH, KEGG or MetaCyc, so a group may be only a fragment of its pathway.

reaction | equation | compartment | EC | gene rule | PMID
D-glucosyl-N-acylsphinganine 4-desaturase | 2 FERROCYTOCHROME-B5 + Glucosyl-acyl-sphinganines + 2 H+ + oxygen → 2 FERRICYTOCHROME-B5 + Glucosyl-acyl-sphingosines + 2 H2O | endoplasmicReticulum | 1.14.19.17 | KAI7840390.1 | -
ceramide kinase | CPD3DJ-82 + ATP → Plant-Ceramide-Phosphate + H+ + ADP | cytoplasm | 2.7.1.138 | KAI7843397.1 | -
inositolphosphorylceramide synthase | L-1-phosphatidyl-inositols + CPD3DJ-82 → Inositolphosphoryl-Ceramides + DIACYLGLYCEROL | endoplasmicReticulum | - | KAI7839456.1 or KAI7839976.1 | -
sphinganine kinase | ATP + sphinganine → sphinganine 1-phosphate + H+ + ADP | cytoplasm | 2.7.1.91 | KAI7836794.1 | -
serine C-palmitoyltransferase;serine palmitoyltransferase | palmitoyl-CoA [endoplasmicReticulum] + H+ [endoplasmicReticulum] + L-serine [endoplasmicReticulum] + 0.000227724 prot_KAI7843526.1 [0] → 3-dehydrosphinganine [endoplasmicReticulum] + CO2 [endoplasmicReticulum] + CoA [endoplasmicReticulum] | several | 2.3.1.50 | KAI7838288.1 | -
3-ketosphinganine reductase;3-dehydrosphinganine reductase;3-ketodihydrosphinganine (C18) reductase;3-ketodihydrosphinganine reductase;3-ketodihydrosphingosine reductase | 3-dehydrosphinganine + H+ + NADPH → sphinganine + NADP+ | endoplasmicReticulum | 1.1.1.102 | KAI7846394.1 | -

Genes: KAI7840390.1, KAI7843397.1, KAI7846394.1, KAI7839456.1, KAI7839976.1, KAI7836794.1, KAI7838288.1